A KEGG organism pathway
Organism: Malassezia globosa (Eukaryotes > Fungi > Basidiomycetes > Malasseziomycetes)
Projected from a reference pathway through KEGG orthologs, so not all of it need apply to this organism.

Reaction sequence 1:
1. Sphingosine => Sphingosine 1-phosphate. Sphingosine + ATP <=> Sphingosine 1-phosphate + ADP (R01926, EC 2.7.1.91). Catalysed by sphingosine kinase: MGL_3927.
2. Sphingosine 1-phosphate => Ethanolamine phosphate. Sphingosine 1-phosphate <=> Ethanolamine phosphate + Hexadecenal (R06516, EC 4.1.2.27). Catalysed by sphinganine-1-phosphate aldolase: MGL_1642.

Reaction sequence 2 (genes listed for only part of it):
1. Palmitoyl-CoA => 3-Dehydrosphinganine. Palmitoyl-CoA + L-Serine <=> 3-Dehydrosphinganine + CoA + CO2 (R01281, EC 2.3.1.50). Catalysed by serine palmitoyltransferase: MGL_1404, MGL_2585.
2. 3-Dehydrosphinganine => Sphinganine. Reaction R02978. No gene is listed for this step.
3. Sphinganine => Dihydroceramide. Acyl-CoA + Sphinganine <=> CoA + Dihydroceramide (R06517, EC 2.3.1.297). Catalysed by very-long-chain ceramide synthase: MGL_0158, MGL_3614.
4. Dihydroceramide => N-Acylsphingosine. Dihydroceramide + 2 Ferrocytochrome b5 + Oxygen + 2 H+ <=> N-Acylsphingosine + 2 Ferricytochrome b5 + 2 H2O (R06519, EC 1.14.19.17). Catalysed by sphingolipid 4-desaturase/C4-monooxygenase: MGL_0733.
5. N-Acylsphingosine => Sphingosine. Reaction R01494. No gene is listed for this step.

Further reactions:
  N-Acylsphingosine => Glucosylceramide. UDP-glucose + N-Acylsphingosine <=> UDP + Glucosylceramide (R01497, EC 2.4.1.80). Catalysed by ceramide glucosyltransferase: MGL_0042.
  Dihydroceramide => Sphinganine. Dihydroceramide + H2O <=> Fatty acid + Sphinganine (R06518, EC 3.5.1.23). Catalysed by dihydroceramidase: MGL_3261.
  Sphinganine => Sphinganine 1-phosphate. ATP + Sphinganine <=> ADP + Sphinganine 1-phosphate (R02976, EC 2.7.1.91). Catalysed by sphingosine kinase: MGL_3927.
  Sphinganine 1-phosphate => Ethanolamine phosphate. Sphinganine 1-phosphate <=> Ethanolamine phosphate + Hexadecanal (R02464, EC 4.1.2.27). Catalysed by sphinganine-1-phosphate aldolase: MGL_1642.
  Sphinganine => Phytosphingosine. Sphinganine + 2 Ferrocytochrome b5 + Oxygen + 2 H+ <=> Phytosphingosine + 2 Ferricytochrome b5 + H2O (R06525, EC 1.14.18.5). Catalysed by sphinganine C4-monooxygenase: MGL_0601.
  Phytosphingosine => Phytoceramide. C26-CoA + Phytosphingosine <=> CoA + Phytoceramide (R06527, EC 2.3.1.297). Catalysed by very-long-chain ceramide synthase: MGL_0158, MGL_3614.
  Dihydroceramide => Phytoceramide. Dihydroceramide + 2 Ferrocytochrome b5 + Oxygen + 2 H+ <=> Phytoceramide + 2 Ferricytochrome b5 + H2O (R06526, EC 1.14.18.5). Catalysed by sphinganine C4-monooxygenase: MGL_0601.
  Sphingomyelin => N-Acylsphingosine. Sphingomyelin + H2O <=> N-Acylsphingosine + Choline phosphate (R02541, EC 3.1.4.12). Catalysed by sphingomyelin phosphodiesterase: MGL_1573, MGL_1574, MGL_1575, MGL_3568; sphingomyelin phosphodiesterase 2: MGL_3789.

Compounds on the reference map, across all species:
L-Serine; Palmitoyl-CoA; N-Acylsphingosine; Sphingosine; Ethanolamine phosphate; Sphingomyelin; Sphinganine; Sphinganine 1-phosphate; Glucosylceramide; Lactosylceramide; Psychosine; Galactosylceramide; 3-Dehydrosphinganine; Ceramide 1-phosphate; D-Glucosylsphingosine; Globoside; Lactosylceramide sulfate; Sphingosyl-phosphocholine; GM3; alpha-D-Galactosyl-(1->4)-beta-D-galactosyl-(1->4)-beta-D-glucosyl-(1<->1)-ceramide; N-Acetyl-D-galactosaminyl-(N-acetylneuraminyl)-D-galactosyl-D-glucosylceramide; D-Galactosyl-N-acetyl-D-galactosaminyl-(N-acetylneuraminyl)-D-galactosyl-D-glucosylceramide; Ceramide 2-aminoethylphosphonate; Ceramide phosphoethanolamine; Sphingosine 1-phosphate; Sulfatide; Digalactosylceramide; Digalactosylceramide sulfate; GM4; GA2; GA1; Dihydroceramide; Phytosphingosine; Phytoceramide; Gangliotriaosylceramide-II3 sulfate

The pathway described above: Sphingolipid metabolism - Malassezia globosa
KEGG pathway mgl00600
Class: Metabolism > Lipid metabolism

Modules complete in this genome:
  Sphingosine degradation (M00100)

Related pathways:
  Glycine, serine and threonine metabolism; Glycosphingolipid biosynthesis - ganglio series
